Pathway: Propanoate metabolism - Rhizobium indigoferae
KEGG pathway rif00640
Organism: Rhizobium indigoferae (Prokaryotes > Bacteria > Alphaproteobacteria > Rhizobium)
Projected from a reference pathway through KEGG orthologs, so not all of it need apply to this organism.
Only part of this genome's gene assignments is listed here.
Class: Metabolism > Carbohydrate metabolism

[Propanoyl-CoA metabolism, propanoyl-CoA => succinyl-CoA (module M00741, complete in this genome)]
Step 1: Propanoyl-CoA => (S)-Methylmalonyl-CoA. ATP + Propanoyl-CoA + HCO3- <=> ADP + Orthophosphate + (S)-Methylmalonyl-CoA (R01859, EC 6.4.1.3). Catalysed by propionyl-CoA carboxylase alpha subunit: U5G49_002099; propionyl-CoA carboxylase beta subunit: U5G49_002105.
Step 2: (S)-Methylmalonyl-CoA <=> (R)-Methylmalonyl-CoA. (R)-Methylmalonyl-CoA <=> (S)-Methylmalonyl-CoA (R02765, EC 5.1.99.1). Catalysed by methylmalonyl-CoA/ethylmalonyl-CoA epimerase: mce (U5G49_001416).
Step 3: (R)-Methylmalonyl-CoA <=> Succinyl-CoA (R00833, EC 5.4.99.2). Catalysed by methylmalonyl-CoA mutase: scpA (U5G49_006874).

[Further reactions]
* Propenoyl-CoA <=> 3-Hydroxypropionyl-CoA. 3-Hydroxypropionyl-CoA <=> Propenoyl-CoA + H2O (R03045, EC 4.2.1.17). Catalysed by enoyl-CoA hydratase: U5G49_004768; 3-hydroxyacyl-CoA dehydrogenase / enoyl-CoA hydratase / 3-hydroxybutyryl-CoA epimerase: U5G49_000229.
* 3-Oxopropanoate => Acetyl-CoA. 3-Oxopropanoate + CoA + NAD+ <=> Acetyl-CoA + CO2 + NADH + H+ (R00705, EC 1.2.1.18, 1.2.1.27). Catalysed by malonate-semialdehyde dehydrogenase (acetylating) / methylmalonate-semialdehyde dehydrogenase: U5G49_000418.
* 3-Oxopropanoate => Acetyl-CoA. 3-Oxopropanoate + CoA + NADP+ <=> Acetyl-CoA + CO2 + NADPH + H+ (R00706, EC 1.2.1.18). Catalysed by malonate-semialdehyde dehydrogenase (acetylating) / methylmalonate-semialdehyde dehydrogenase: U5G49_000418.
* (Z)-But-2-ene-1,2,3-tricarboxylate <=> (2S,3R)-3-Hydroxybutane-1,2,3-tricarboxylate. (2S,3R)-3-Hydroxybutane-1,2,3-tricarboxylate <=> (Z)-But-2-ene-1,2,3-tricarboxylate + H2O (R04425, EC 4.2.1.99). Catalysed by aconitate hydratase A / 2-methylisocitrate dehydratase: acnA (U5G49_004168).
* (2S,3R)-3-Hydroxybutane-1,2,3-tricarboxylate <=> Succinate. (2S,3R)-3-Hydroxybutane-1,2,3-tricarboxylate <=> Pyruvate + Succinate (R00409, EC 4.1.3.30). Catalysed by isocitrate/methylisocitrate lyase: aceA (U5G49_000400).
* Propanoyl-CoA <=> Propionyladenylate. Propionyladenylate + CoA <=> AMP + Propanoyl-CoA (R00926, EC 6.2.1.1, 6.2.1.17). Catalysed by acetyl-CoA synthetase: U5G49_003953, acs (U5G49_004368); propionyl-CoA synthetase: U5G49_004371.
* Propionyladenylate <=> Propanoate. ATP + Propanoate <=> Diphosphate + Propionyladenylate (R01354, EC 6.2.1.1, 6.2.1.17). Catalysed by acetyl-CoA synthetase: U5G49_003953, acs; propionyl-CoA synthetase: U5G49_004371.
* Enzyme N6-(dihydrolipoyl)lysine => Enzyme N6-(lipoyl)lysine. Enzyme N6-(dihydrolipoyl)lysine + NAD+ <=> Enzyme N6-(lipoyl)lysine + NADH + H+ (R07618, EC 1.8.1.4). Catalysed by dihydrolipoyl dehydrogenase: lpdA (U5G49_001820), lpdA (U5G49_004083), lpdA (U5G49_006611).
* Propanoate <=> Propanoyl-CoA. Acetyl-CoA + Propanoate <=> Acetate + Propanoyl-CoA (R00928, EC 2.8.3.1). Catalysed by propionate CoA-transferase: U5G49_001523.
* Propanoate <=> Propanoyl phosphate. ATP + Propanoate <=> ADP + Propanoyl phosphate (R01353, EC 2.7.2.1). Catalysed by acetate kinase: U5G49_003543, U5G49_003905.
* 3-Oxopropanoate <=> beta-Alanine. L-Alanine + 3-Oxopropanoate <=> Pyruvate + beta-Alanine (R00907, EC 2.6.1.18). Catalysed by beta-alanine--pyruvate transaminase: U5G49_003202.
* beta-Alanine <=> 3-Oxopropanoate. beta-Alanine + 2-Oxoglutarate <=> 3-Oxopropanoate + L-Glutamate (R00908, EC 2.6.1.19). Catalysed by 4-aminobutyrate aminotransferase: U5G49_004486.
* Acetyl-CoA => Malonyl-CoA. ATP + Acetyl-CoA + HCO3- <=> ADP + Orthophosphate + Malonyl-CoA (R00742, EC 6.4.1.2). Catalysed by acetyl-CoA carboxylase, biotin carboxylase subunit: accC (U5G49_001700), accC (U5G49_007022); acetyl-CoA carboxylase carboxyl transferase subunit alpha: U5G49_004012; acetyl-CoA carboxylase carboxyl transferase subunit beta: accD (U5G49_004406); acetyl-CoA carboxylase biotin carboxyl carrier protein: accB (U5G49_001701).
* (S)-Methylmalonate semialdehyde => Propanoyl-CoA. (S)-Methylmalonate semialdehyde + CoA + NAD+ <=> Propanoyl-CoA + CO2 + NADH + H+ (R00935, EC 1.2.1.27). Catalysed by malonate-semialdehyde dehydrogenase (acetylating) / methylmalonate-semialdehyde dehydrogenase: U5G49_000418.
* Succinate <=> Succinyl-CoA. ATP + Succinate + CoA <=> ADP + Orthophosphate + Succinyl-CoA (R00405, EC 6.2.1.5). Catalysed by succinyl-CoA synthetase alpha subunit: sucD (U5G49_004091); succinyl-CoA synthetase beta subunit: sucC (U5G49_004093).
* Glycerone phosphate => Methylglyoxal. Glycerone phosphate <=> Methylglyoxal + Orthophosphate (R01016, EC 4.2.3.3). Catalysed by methylglyoxal synthase: U5G49_004571.
* (S)-Lactate <=> Lactoyl-CoA. Lactoyl-CoA + Propanoate <=> (S)-Lactate + Propanoyl-CoA (R01449, EC 2.8.3.1). Catalysed by propionate CoA-transferase: U5G49_001523.

[Modules complete in this genome]
* Propanoyl-CoA metabolism, propanoyl-CoA => succinyl-CoA (M00741)
